# Lipoic acid metabolism - Sclerotinia sclerotiorum
KEGG pathway ssl00785
Organism: Sclerotinia sclerotiorum (Eukaryotes > Fungi > Ascomycetes > Leotiomycetes)
Projected from a reference pathway through KEGG orthologs, so not all of it need apply to this organism.
Class: Metabolism > Metabolism of cofactors and vitamins

[Pyruvate oxidation, pyruvate => acetyl-CoA (module M00307, complete in this genome)]
1) Pyruvate + Thiamin diphosphate => 2-(alpha-Hydroxyethyl)thiamine diphosphate. Pyruvate + Thiamin diphosphate <=> 2-(alpha-Hydroxyethyl)thiamine diphosphate + CO2 (R00014, EC 1.2.4.1). Catalysed by pyruvate dehydrogenase E1 component subunit alpha: SS1G_09626; pyruvate dehydrogenase E1 component subunit beta: SS1G_11343.
2) 2-(alpha-Hydroxyethyl)thiamine diphosphate + Enzyme N6-(lipoyl)lysine <=> [Dihydrolipoyllysine-residue acetyltransferase] S-acetyldihydrolipoyllysine + Thiamin diphosphate (R03270, EC 1.2.4.1). Catalysed by pyruvate dehydrogenase E1 component subunit alpha: SS1G_09626; pyruvate dehydrogenase E1 component subunit beta: SS1G_11343.
3) [Dihydrolipoyllysine-residue acetyltransferase] S-acetyldihydrolipoyllysine => Acetyl-CoA + Enzyme N6-(dihydrolipoyl)lysine. Acetyl-CoA + Enzyme N6-(dihydrolipoyl)lysine <=> CoA + [Dihydrolipoyllysine-residue acetyltransferase] S-acetyldihydrolipoyllysine (R02569, EC 2.3.1.12). Catalysed by pyruvate dehydrogenase E2 component (dihydrolipoyllysine-residue acetyltransferase): SS1G_14074.
* Alternative to steps 1-3: Pyruvate => Acetyl-CoA. Pyruvate + CoA + NAD+ <=> Acetyl-CoA + CO2 + NADH + H+ (R00209, EC 1.2.1.104). Catalysed by pyruvate dehydrogenase E1 component subunit alpha: SS1G_09626; pyruvate dehydrogenase E1 component subunit beta: SS1G_11343; dihydrolipoyl dehydrogenase: SS1G_11008; pyruvate dehydrogenase E2 component (dihydrolipoyllysine-residue acetyltransferase): SS1G_14074.
4) Enzyme N6-(dihydrolipoyl)lysine <=> Enzyme N6-(lipoyl)lysine. Enzyme N6-(dihydrolipoyl)lysine + NAD+ <=> Enzyme N6-(lipoyl)lysine + NADH + H+ (R07618, EC 1.8.1.4). Catalysed by dihydrolipoyl dehydrogenase: SS1G_11008.

[Glycine cleavage system (module M00621, complete in this genome)]
1) Glycine + Lipoylprotein <=> [Protein]-S8-aminomethyldihydrolipoyllysine + CO2 (R03425, EC 1.4.4.2). Catalysed by glycine cleavage system P protein (glycine dehydrogenase): SS1G_03477.
2) [Protein]-S8-aminomethyldihydrolipoyllysine + Tetrahydrofolate <=> Dihydrolipoylprotein + 5,10-Methylenetetrahydrofolate + Ammonia (R04125, EC 2.1.2.10). Catalysed by glycine cleavage system T protein (aminomethyltransferase): SS1G_06759.
3) Dihydrolipoylprotein <=> Lipoylprotein. Dihydrolipoylprotein + NAD+ <=> Lipoylprotein + NADH + H+ (R03815, EC 1.8.1.4). Catalysed by dihydrolipoyl dehydrogenase: SS1G_11008.
4) From the substrate of step 2: Glycine + Tetrahydrofolate => Ammonia + 5,10-Methylenetetrahydrofolate. Glycine + Tetrahydrofolate + NAD+ <=> 5,10-Methylenetetrahydrofolate + Ammonia + CO2 + NADH + H+ (R01221, EC 1.4.1.27). Catalysed by glycine cleavage system P protein (glycine dehydrogenase): SS1G_03477; dihydrolipoyl dehydrogenase: SS1G_11008; glycine cleavage system T protein (aminomethyltransferase): SS1G_06759; glycine cleavage system H protein: SS1G_00048.

[Lipoic acid biosynthesis, eukaryotes, octanoyl-ACP => dihydrolipoyl-H (module M00882, complete in this genome)]
1) Octanoyl-[acp] => [Glycine cleavage system H]-N6-octanoyl-L-lysine. Octanoyl-[acp] + Glycine cleavage system H <=> [Glycine cleavage system H]-N6-octanoyl-L-lysine + Acyl-carrier protein (R12428, EC 2.3.1.181). Catalysed by lipoyl(octanoyl) transferase 2: SS1G_02762.
2) [Glycine cleavage system H]-N6-octanoyl-L-lysine => Dihydrolipoylprotein. [Glycine cleavage system H]-N6-octanoyl-L-lysine + [Fe-S] cluster scaffold protein carrying a [4Fe-4S]2+ cluster + 2 S-Adenosyl-L-methionine + 2 Reduced [2Fe-2S] ferredoxin + 8 H+ <=> Dihydrolipoylprotein + [Fe-S] cluster scaffold protein + 2 Hydrogen sulfide + 4 Fe2+ + 2 L-Methionine + 2 5'-Deoxyadenosine + 2 Oxidized [2Fe-2S] ferredoxin (R12424, EC 2.8.1.8). Catalysed by lipoyl synthase: SS1G_09179.

[Further reactions]
* [Lipoyl-carrier protein E2]-N6-octanoyl-L-lysine => Enzyme N6-(dihydrolipoyl)lysine. [Lipoyl-carrier protein E2]-N6-octanoyl-L-lysine + [Fe-S] cluster scaffold protein carrying a [4Fe-4S]2+ cluster + 2 S-Adenosyl-L-methionine + 2 Reduced [2Fe-2S] ferredoxin + 8 H+ <=> Enzyme N6-(dihydrolipoyl)lysine + [Fe-S] cluster scaffold protein + 2 Hydrogen sulfide + 4 Fe2+ + 2 L-Methionine + 2 5'-Deoxyadenosine + 2 Oxidized [2Fe-2S] ferredoxin (R12423, EC 2.8.1.8). Catalysed by lipoyl synthase: SS1G_09179.
* Links Enzyme N6-(dihydrolipoyl)lysine + 2-Methylpropanoyl-CoA and [Dihydrolipoyllysine-residue (2-methylpropanoyl)transferase] S-(2-methylpropanoyl)dihydrolipoyllysine. 2-Methylpropanoyl-CoA + Enzyme N6-(dihydrolipoyl)lysine <=> CoA + [Dihydrolipoyllysine-residue (2-methylpropanoyl)transferase] S-(2-methylpropanoyl)dihydrolipoyllysine (R02662, EC 2.3.1.168). Catalysed by 2-oxoisovalerate dehydrogenase E2 component (dihydrolipoyl transacylase): SS1G_06688.
* Links Enzyme N6-(dihydrolipoyl)lysine + (S)-2-Methylbutanoyl-CoA and [Dihydrolipoyllysine-residue (2-methylpropanoyl)transferase] S-(2-methylbutanoyl)dihydrolipoyllysine. (S)-2-Methylbutanoyl-CoA + Enzyme N6-(dihydrolipoyl)lysine <=> CoA + [Dihydrolipoyllysine-residue (2-methylpropanoyl)transferase] S-(2-methylbutanoyl)dihydrolipoyllysine (R03174, EC 2.3.1.168). Catalysed by 2-oxoisovalerate dehydrogenase E2 component (dihydrolipoyl transacylase): SS1G_06688.
* Links Enzyme N6-(dihydrolipoyl)lysine + 3-Methylbutanoyl-CoA and [Dihydrolipoyllysine-residue (2-methylpropanoyl)transferase] S-(3-methylbutanoyl)dihydrolipoyllysine. 3-Methylbutanoyl-CoA + Enzyme N6-(dihydrolipoyl)lysine <=> CoA + [Dihydrolipoyllysine-residue (2-methylpropanoyl)transferase] S-(3-methylbutanoyl)dihydrolipoyllysine (R04097, EC 2.3.1.168). Catalysed by 2-oxoisovalerate dehydrogenase E2 component (dihydrolipoyl transacylase): SS1G_06688.
* 2-Oxoglutarate + Thiamin diphosphate => 3-Carboxy-1-hydroxypropyl-ThPP. 2-Oxoglutarate + Thiamin diphosphate <=> 3-Carboxy-1-hydroxypropyl-ThPP + CO2 (R00621, EC 1.2.4.2). Catalysed by 2-oxoglutarate dehydrogenase E1 component: SS1G_05934.
* 3-Carboxy-1-hydroxypropyl-ThPP + Enzyme N6-(lipoyl)lysine <=> [Dihydrolipoyllysine-residue succinyltransferase] S-succinyldihydrolipoyllysine + Thiamin diphosphate (R03316, EC 1.2.4.2). Catalysed by 2-oxoglutarate dehydrogenase E1 component: SS1G_05934.
* Links Thiamin diphosphate + 3-Methyl-2-oxobutanoic acid and 2-Methyl-1-hydroxypropyl-ThPP. 3-Methyl-2-oxobutanoic acid + Thiamin diphosphate <=> 2-Methyl-1-hydroxypropyl-ThPP + CO2 (R07599, EC 1.2.4.4). Catalysed by 2-oxoisovalerate dehydrogenase E1 component subunit alpha: SS1G_02218; 2-oxoisovalerate dehydrogenase E1 component subunit beta: SS1G_09548.
* Links 2-Methyl-1-hydroxypropyl-ThPP + Enzyme N6-(lipoyl)lysine and Thiamin diphosphate + [Dihydrolipoyllysine-residue (2-methylpropanoyl)transferase] S-(2-methylpropanoyl)dihydrolipoyllysine. 2-Methyl-1-hydroxypropyl-ThPP + Enzyme N6-(lipoyl)lysine <=> [Dihydrolipoyllysine-residue (2-methylpropanoyl)transferase] S-(2-methylpropanoyl)dihydrolipoyllysine + Thiamin diphosphate (R07600, EC 1.2.4.4). Catalysed by 2-oxoisovalerate dehydrogenase E1 component subunit alpha: SS1G_02218; 2-oxoisovalerate dehydrogenase E1 component subunit beta: SS1G_09548.
* Links Thiamin diphosphate + 4-Methyl-2-oxopentanoate and 3-Methyl-1-hydroxybutyl-ThPP. 4-Methyl-2-oxopentanoate + Thiamin diphosphate <=> 3-Methyl-1-hydroxybutyl-ThPP + CO2 (R07601, EC 1.2.4.4). Catalysed by 2-oxoisovalerate dehydrogenase E1 component subunit alpha: SS1G_02218; 2-oxoisovalerate dehydrogenase E1 component subunit beta: SS1G_09548.
* Links 3-Methyl-1-hydroxybutyl-ThPP + Enzyme N6-(lipoyl)lysine and Thiamin diphosphate + [Dihydrolipoyllysine-residue (2-methylpropanoyl)transferase] S-(3-methylbutanoyl)dihydrolipoyllysine. 3-Methyl-1-hydroxybutyl-ThPP + Enzyme N6-(lipoyl)lysine <=> [Dihydrolipoyllysine-residue (2-methylpropanoyl)transferase] S-(3-methylbutanoyl)dihydrolipoyllysine + Thiamin diphosphate (R07602, EC 1.2.4.4). Catalysed by 2-oxoisovalerate dehydrogenase E1 component subunit alpha: SS1G_02218; 2-oxoisovalerate dehydrogenase E1 component subunit beta: SS1G_09548.
* Links Thiamin diphosphate + (S)-3-Methyl-2-oxopentanoic acid and 2-Methyl-1-hydroxybutyl-ThPP. (S)-3-Methyl-2-oxopentanoic acid + Thiamin diphosphate <=> 2-Methyl-1-hydroxybutyl-ThPP + CO2 (R07603, EC 1.2.4.4). Catalysed by 2-oxoisovalerate dehydrogenase E1 component subunit alpha: SS1G_02218; 2-oxoisovalerate dehydrogenase E1 component subunit beta: SS1G_09548.
* Links 2-Methyl-1-hydroxybutyl-ThPP + Enzyme N6-(lipoyl)lysine and Thiamin diphosphate + [Dihydrolipoyllysine-residue (2-methylpropanoyl)transferase] S-(2-methylbutanoyl)dihydrolipoyllysine. 2-Methyl-1-hydroxybutyl-ThPP + Enzyme N6-(lipoyl)lysine <=> [Dihydrolipoyllysine-residue (2-methylpropanoyl)transferase] S-(2-methylbutanoyl)dihydrolipoyllysine + Thiamin diphosphate (R07604, EC 1.2.4.4). Catalysed by 2-oxoisovalerate dehydrogenase E1 component subunit alpha: SS1G_02218; 2-oxoisovalerate dehydrogenase E1 component subunit beta: SS1G_09548.
* [Dihydrolipoyllysine-residue succinyltransferase] S-glutaryldihydrolipoyllysine => Enzyme N6-(dihydrolipoyl)lysine + Glutaryl-CoA. Glutaryl-CoA + Enzyme N6-(dihydrolipoyl)lysine <=> CoA + [Dihydrolipoyllysine-residue succinyltransferase] S-glutaryldihydrolipoyllysine (R02571, EC 2.3.1.61). Catalysed by 2-oxoglutarate dehydrogenase E2 component (dihydrolipoamide succinyltransferase): SS1G_10957.
* [Dihydrolipoyllysine-residue succinyltransferase] S-succinyldihydrolipoyllysine => Succinyl-CoA + Enzyme N6-(dihydrolipoyl)lysine. Succinyl-CoA + Enzyme N6-(dihydrolipoyl)lysine <=> CoA + [Dihydrolipoyllysine-residue succinyltransferase] S-succinyldihydrolipoyllysine (R02570, EC 2.3.1.61). Catalysed by 2-oxoglutarate dehydrogenase E2 component (dihydrolipoamide succinyltransferase): SS1G_10957.
* (R)-Lipoate => Lipoyl-AMP. ATP + (R)-Lipoate <=> Diphosphate + Lipoyl-AMP (R07770, EC 6.3.1.20). Catalysed by lipoate---protein ligase: SS1G_03886.
* Octanoic acid => [Lipoyl-carrier protein E2]-N6-octanoyl-L-lysine. ATP + Octanoic acid + Lipoyl-carrier protein E2 <=> [Lipoyl-carrier protein E2]-N6-octanoyl-L-lysine + AMP + Diphosphate (R12429, EC 6.3.1.20). Catalysed by lipoate---protein ligase: SS1G_03886.
* (R)-Lipoate => Lipoylprotein. ATP + (R)-Lipoate + Glycine cleavage system H <=> Lipoylprotein + AMP + Diphosphate (R12433, EC 6.3.1.20). Catalysed by lipoate---protein ligase: SS1G_03886.
* Dihydrolipoate => Dihydrolipoyl-AMP. ATP + Dihydrolipoate <=> Dihydrolipoyl-AMP + Diphosphate (R12434). Catalysed by lipoate---protein ligase: SS1G_03886.
* (R)-Lipoate => Enzyme N6-(lipoyl)lysine. ATP + (R)-Lipoate + Lipoyl-carrier protein E2 <=> Enzyme N6-(lipoyl)lysine + AMP + Diphosphate (R12449, EC 6.3.1.20). Catalysed by lipoate---protein ligase: SS1G_03886.

[Modules complete in this genome]
* Glycine cleavage system (M00621)
* Pyruvate oxidation, pyruvate => acetyl-CoA (M00307)
* Lipoic acid biosynthesis, eukaryotes, octanoyl-ACP => dihydrolipoyl-H (M00882)
